Organism: Schrenkiella parvula
Source: MapMan bin assignment (PLAZA 5.0)

ATG9-2-18 complex (10):
Sp1g02380, Sp3g17260, Sp4g13740, Sp4g23130, Sp5g00750, Sp5g06070, Sp6g16670, Sp6g37690, Sp7g28400, SpUN0002_0210

ATG9-transport factor (1):
Sp4g22650

MapMan bin: Protein homeostasis > autophagy > phagophore expansion > membrane shuttling
Identifier: 19.3.3.5
Parent bin: Protein homeostasis > autophagy > phagophore expansion
Child terms with annotated genes: Protein homeostasis > autophagy > phagophore expansion > membrane shuttling > ATG9-2-18 membrane-recruiting complex (10); Protein homeostasis > autophagy > phagophore expansion > membrane shuttling > ATG9-transport factor (ATG27) (1)
